Subunit: HK2
Organism: Homo sapiens

Predicted complexes listed under this subunit:
HK1, HK2 [hu.MAP2]
HK2, HK3 [hu.MAP3]
HK2, NUDT5 [hu.MAP]
HK2, PPME1 [hu.MAP]
GCK, HK2, HK3 [hu.MAP3]
HK1, HK2, NME3 [hu.MAP3]
HK2, NUBPL, NUBP2 [hu.MAP3]
HK1, GCK, HK2, HK3 [hu.MAP3]
PFKM, IRAK1, HK2, NUBP2 [hu.MAP3]
HK1, HK2, HK3, HKDC1, NUDT13 [hu.MAP2]
GART, HK2, NUBP1, SDF4, NUBP2 [hu.MAP3]
CD3G, HK1, GCK, HK2, HK3, HKDC1 [hu.MAP3]
HK2, NUDCD3, SNF8, METTL14 [Havugimana2012]
HK1, HK2, HK3, HKDC1, NUDT13, AASS [hu.MAP2]
SCO2, GART, IRAK1, HK2, HK3, GGT7, NUBP2 [hu.MAP3]
ICMT, CD3G, PET100, HK1, GCK, HK2, HK3, HKDC1, ZNF836, PPM1E [hu.MAP3]